MapMan bin: RNA biosynthesis > transcriptional regulation > AHL transcription factor superfamily > clade-A transcription factor (AHL)
Species: Actinidia chinensis
Database: MapMan bin assignment (PLAZA 5.0)
Identifier: 15.5.8.1
Parent bin: RNA biosynthesis > transcriptional regulation > AHL transcription factor superfamily

Genes assigned to this bin (21):
Actinidia02926, Actinidia19636, Actinidia31419, Actinidia17083, Actinidia11337, Actinidia12268, Actinidia06963, Actinidia30823, Actinidia16382, Actinidia25958, Actinidia03379, Actinidia39886, Actinidia15529, Actinidia06120, Actinidia06782, Actinidia05246, Actinidia38948, Actinidia27428, Actinidia14812, Actinidia23673, Actinidia11219
